AMP biosynthesis via de novo pathway in Ahrensia marina

Class: Purine metabolism. Proteins placed by automatic annotation (unreviewed entries).

Sub-pathway: AMP from IMP
Step 1 of 2: adenylosuccinate synthase (EC 6.3.4.4). Genes: purA (SU32_10375, A0A0N0VLE0)
  IMP + L-aspartate + GTP = N(6)-(1,2-dicarboxyethyl)-AMP + GDP + phosphate + 2 H(+) [RHEA:15753]
Step 2 of 2: adenylosuccinate lyase (EC 4.3.2.2). Genes: SU32_15265 (A0A0M9GLE8)
  (2S)-2-[5-amino-1-(5-phospho-beta-D-ribosyl)imidazole-4-carboxamido]succinate = 5-amino-1-(5-phospho-beta-D-ribosyl)imidazole-4-carboxamide + fumarate [RHEA:23920]
  N(6)-(1,2-dicarboxyethyl)-AMP = fumarate + AMP [RHEA:16853]
